Cyanoamino acid metabolism - Coprococcus eutactus
KEGG pathway cev00460
Organism: Coprococcus eutactus (Prokaryotes > Bacteria > Clostridia > Coprococcus)
Derived from the reference map by orthology, which does not show that the pathway is active here.
Class: Metabolism > Metabolism of other amino acids

Reactions:
  Dhurrin => (S)-4-Hydroxymandelonitrile. Dhurrin + H2O <=> (S)-4-Hydroxymandelonitrile + beta-D-Glucose (R10035, EC 3.2.1.21). Catalysed by beta-glucosidase: LK421_04010.
  Glycine <=> L-Serine. 5,10-Methylenetetrahydrofolate + Glycine + H2O <=> Tetrahydrofolate + L-Serine (R00945, EC 2.1.2.1). Catalysed by glycine hydroxymethyltransferase: LK421_03305, LK421_09865.
  Prunasin => Mandelonitrile. Prunasin + H2O <=> Mandelonitrile + D-Glucose (R02558, EC 3.2.1.21). Catalysed by beta-glucosidase: LK421_04010.
  Amygdalin => Prunasin. Prunasin + D-Glucose <=> Amygdalin + H2O (R02985, EC 3.2.1.21). Catalysed by beta-glucosidase: LK421_04010.
  Lotaustralin => (2R)-2-Hydroxy-2-methylbutanenitrile. Lotaustralin + H2O <=> (2R)-2-Hydroxy-2-methylbutanenitrile + beta-D-Glucose (R10039, EC 3.2.1.21). Catalysed by beta-glucosidase: LK421_04010.
  Linamarin => Acetone cyanohydrin. Linamarin + H2O <=> Acetone cyanohydrin + beta-D-Glucose (R10040, EC 3.2.1.21). Catalysed by beta-glucosidase: LK421_04010.
